# Homologous recombination - Marinicellulosiphila megalodicopiae
KEGG pathway mmeg03440
Organism: Marinicellulosiphila megalodicopiae (Prokaryotes > Bacteria > other Gammaproteobacteria > Marinicellulosiphila)
Genes are placed on KEGG's reference pathway by orthology. The organism may not use every step.
Only part of this genome's gene assignments is listed here.
Class: Genetic Information Processing > Replication and repair

Homologous recombination (HR) is essential for the accurate repair of DNA double-strand breaks (DSBs), potentially lethal lesions. HR takes place in the late S-G2 phase of the cell cycle and involves the generation of a single-stranded region of DNA, followed by strand invasion, formation of a Holliday junction, DNA synthesis using the intact strand as a template, branch migration and resolution. It is investigated that RecA/Rad51 family proteins play a central role. The breast cancer susceptibility protein Brca2 and the RecQ helicase BLM (Bloom syndrome mutated) are tumor suppressors that maintain genome integrity, at least in part, through HR.

Genes:
- TYM08_P1571: DNA primase [K02316; EC 2.7.7.101]
- TYM08_P3429: DNA repair protein RecN [K03631]
- TYM08_P1278: DNA helicase II / ATP-dependent DNA helicase PcrA [K03657; EC 5.6.2.4]
